Ribosome - Puntigrus tetrazona (Sumatra barb)
KEGG pathway ptet03010
Organism: Puntigrus tetrazona (Sumatra barb) (Eukaryotes > Animals > Fishes > Cypriniformes)
The steps and any description are KEGG's general ones. This genome's genes are matched to them by orthology.
Class: Genetic Information Processing > Translation

Genes:
  122331943: 18S ribosomal RNA [K01979]
  122331965: 28S ribosomal RNA [K01982]
  122331966: 28S ribosomal RNA [K01982]
  122331970: 28S ribosomal RNA [K01982]
  122331975: 28S ribosomal RNA [K01982]
  122331936: 5.8S ribosomal RNA [K01986]
  122335058: LOW QUALITY PROTEIN: 39S ribosomal protein L1, mitochondrial-like [K02863]
  122335059: LOW QUALITY PROTEIN: 39S ribosomal protein L1, mitochondrial-like [K02863]
  mrpl1 (122345701): LOW QUALITY PROTEIN: 39S ribosomal protein L1, mitochondrial [K02863]
  mrpl10 (122355578): 39S ribosomal protein L10, mitochondrial [K02864]
  rpl10a (122350232): 60S ribosomal protein L10a [K02865]
  122328546: LOW QUALITY PROTEIN: 60S ribosomal protein L10-like [K02866]
  mrpl11 (122358273): 39S ribosomal protein L11, mitochondrial [K02867]
  rpl11 (122323952): 60S ribosomal protein L11 [K02868]
  rpl12 (122345150): 60S ribosomal protein L12 isoform X1 [K02870]
  mrpl13 (122361016): 39S ribosomal protein L13, mitochondrial isoform X1 [K02871]
  rpl13a (122362026): 60S ribosomal protein L13a [K02872]
  rpl13 (122348803): 60S ribosomal protein L13 [K02873]
  122328196: 39S ribosomal protein L14, mitochondrial-like [K02874]
  mrpl14 (122357008): 39S ribosomal protein L14, mitochondrial [K02874]
  rpl14 (122324103): 60S ribosomal protein L14 [K02875]
  mrpl15 (122348044): 39S ribosomal protein L15, mitochondrial isoform X1 [K02876]
  rpl15 (122323570): 60S ribosomal protein L15 [K02877]
  mrpl16 (122342673): 39S ribosomal protein L16, mitochondrial [K02878]
  mrpl17 (122360113): 39S ribosomal protein L17, mitochondrial [K02879]
  rpl17 (122326581): 60S ribosomal protein L17 [K02880]
  122326891: 60S ribosomal protein L17-like [K02880]
  mrpl18 (122357611): 39S ribosomal protein L18, mitochondrial [K02881]
  rpl18a (122333261): 60S ribosomal protein L18a [K02882]
  rpl18 (122360913): 60S ribosomal protein L18 [K02883]
  mrpl19 (122324317): 39S ribosomal protein L19, mitochondrial [K02884]
  rpl19 (122341725): 60S ribosomal protein L19 [K02885]
  mrpl2 (122356556): 39S ribosomal protein L2, mitochondrial [K02886]
  mrpl20 (122328010): 39S ribosomal protein L20, mitochondrial [K02887]
  mrpl21 (122348158): 39S ribosomal protein L21, mitochondrial [K02888]
  rpl21 (122329441): 60S ribosomal protein L21 [K02889]
  mrpl22 (122326635): 39S ribosomal protein L22, mitochondrial [K02890]
  122329204: 60S ribosomal protein L22-like [K02891]
  rpl22l1 (122329867): 60S ribosomal protein L22-like 1 [K02891]
  rpl22 (122354688): 60S ribosomal protein L22 [K02891]
  mrpl23 (122330914): 39S ribosomal protein L23, mitochondrial [K02892]
  rpl23a (122326738): 60S ribosomal protein L23a [K02893]
  rpl23 (122342137): 60S ribosomal protein L23 [K02894]
  mrpl24 (122323401): probable 39S ribosomal protein L24, mitochondrial [K02895]
  rsl24d1 (122330285): probable ribosome biogenesis protein RLP24 [K02896]
  rpl24 (122341653): 60S ribosomal protein L24 [K02896]
  rpl26 (122357872): 60S ribosomal protein L26 [K02898]
  mrpl27 (122355286): 39S ribosomal protein L27, mitochondrial [K02899]
  rpl27a (122341155): 60S ribosomal protein L27a [K02900]
  rpl27 (122342173): 60S ribosomal protein L27 [K02901]
  mrpl28 (122358358): 39S ribosomal protein L28, mitochondrial [K02902]
  rpl28 (122332593): 60S ribosomal protein L28 [K02903]
  122353551: 60S ribosomal protein L29-like [K02905]
  122353658: 60S ribosomal protein L29-like [K02905]
  mrpl3 (122324224): 39S ribosomal protein L3, mitochondrial isoform X1 [K02906]
  mrpl30 (122352009): 39S ribosomal protein L30, mitochondrial [K02907]
  rpl30 (122323691): 60S ribosomal protein L30 [K02908]
  rpl31 (122333013): 60S ribosomal protein L31 [K02910]
  mrpl32 (122360752): 39S ribosomal protein L32, mitochondrial [K02911]
  rpl32 (122327049): 60S ribosomal protein L32 [K02912]
  122334867: 39S ribosomal protein L33, mitochondrial-like [K02913]
  122334873: 39S ribosomal protein L33, mitochondrial [K02913]
  mrpl34 (122324769): 39S ribosomal protein L34, mitochondrial [K02914]
  122342864: 60S ribosomal protein L34-like [K02915]
  rpl34 (122348145): 60S ribosomal protein L34 [K02915]
  mrpl35 (122361445): 39S ribosomal protein L35, mitochondrial isoform X1 [K02916]
  rpl35a (122323093): 60S ribosomal protein L35a [K02917]
  rpl35 (122340947): 60S ribosomal protein L35 [K02918]
  mrpl36 (122323245): 39S ribosomal protein L36, mitochondrial isoform X1 [K02919]
  rpl36 (122327767): 60S ribosomal protein L36 [K02920]
  rpl37a (122353547): 60S ribosomal protein L37a [K02921]
  rpl37 (122332547): 60S ribosomal protein L37 [K02922]
  rpl38 (122355499): 60S ribosomal protein L38 [K02923]
  rpl39 (122357719): 60S ribosomal protein L39 [K02924]
  rpl3 (122341852): 60S ribosomal protein L3 [K02925]
  mrpl4 (122354095): 39S ribosomal protein L4, mitochondrial [K02926]
  uba52 (122335616): ubiquitin-60S ribosomal protein L40 [K02927]
  rpl36a (122345373): 60S ribosomal protein L36a [K02929]
  rpl4 (122323042): 60S ribosomal protein L4 [K02930]
  rpl5a (122326703): 60S ribosomal protein L5a [K02932]
  rpl5b (122347469): 60S ribosomal protein L5b [K02932]
  rpl6 (122350757): 60S ribosomal protein L6 [K02934]
  mrpl12 (122341467): 39S ribosomal protein L12, mitochondrial [K02935]
  rpl7a (122345531): 60S ribosomal protein L7a [K02936]
  rpl7 (122323224): 60S ribosomal protein L7 [K02937]
  rpl8 (122352122): 60S ribosomal protein L8 [K02938]
  mrpl9 (122323936): 39S ribosomal protein L9, mitochondrial [K02939]
  rpl9 (122348510): 60S ribosomal protein L9 [K02940]
  rplp0 (122344698): 60S acidic ribosomal protein P0 [K02941]
  rplp1 (122335190): 60S acidic ribosomal protein P1 [K02942]
  rplp2a (122347460): 60S acidic ribosomal protein P2 [K02943]
  rplp2b (122348121): ribosomal protein, large P2, like [K02943]
  mrps10 (122333189): probable 28S ribosomal protein S10, mitochondrial [K02946]
  rps10 (122346465): 40S ribosomal protein S10 [K02947]
  mrps11 (122349309): 28S ribosomal protein S11, mitochondrial [K02948]
  rps11 (122338105): 40S ribosomal protein S11 [K02949]
  mrps12 (122326468): 28S ribosomal protein S12, mitochondrial-like [K02950]
  rps12 (122328694): 40S ribosomal protein S12 [K02951]
  rps13 (122348016): 40S ribosomal protein S13 [K02953]
  mrps14 (122323644): 28S ribosomal protein S14, mitochondrial [K02954]
  rps14 (122326121): 40S ribosomal protein S14 [K02955]
  mrps15 (122360437): 28S ribosomal protein S15, mitochondrial [K02956]
  122329295: 40S ribosomal protein S15a [K02957]
  122329464: 40S ribosomal protein S15a-like [K02957]
  rps15 (122353530): 40S ribosomal protein S15 [K02958]
  mrps16 (122353519): 28S ribosomal protein S16, mitochondrial [K02959]
  rps16 (122342434): 40S ribosomal protein S16 [K02960]
  mrps17 (122326850): 28S ribosomal protein S17, mitochondrial [K02961]
  zgc:114188 (122331210): 40S ribosomal protein S17-like [K02962]
  rps17 (122348505): 40S ribosomal protein S17 [K02962]
  mrps18c (122326574): 28S ribosomal protein S18c, mitochondrial [K02963]
  mrps18a (122342404): 39S ribosomal protein S18a, mitochondrial [K02963]
  rps18 (122340557): 40S ribosomal protein S18 [K02964]
  122334772: LOW QUALITY PROTEIN: 40S ribosomal protein S19-like [K02966]
  rps19 (122359882): LOW QUALITY PROTEIN: 40S ribosomal protein S19 [K02966]
  mrps2 (122341005): 28S ribosomal protein S2, mitochondrial [K02967]
  rps20 (122349629): 40S ribosomal protein S20 [K02969]
  mrps21 (122323431): 28S ribosomal protein S21, mitochondrial [K02970]
  rps21 (122328362): 40S ribosomal protein S21 isoform X1 [K02971]
  rps23 (122353884): 40S ribosomal protein S23 [K02973]
  rps24 (122357042): 40S ribosomal protein S24 isoform X1 [K02974]
  rps25 (122331808): 40S ribosomal protein S25 [K02975]
  rps26 (122328990): 40S ribosomal protein S26 [K02976]
  rps26l (122347461): ribosomal protein S26, like [K02976]
  rps27a (122347364): ubiquitin-40S ribosomal protein S27a [K02977]
  rps27.1 (122323268): 40S ribosomal protein S27.1 [K02978]
  122323930: 40S ribosomal protein S27 [K02978]
  rps27l (122330566): 40S ribosomal protein S27-like [K02978]
  rps27.2 (122360129): 40S ribosomal protein S27.2 [K02978]
  rps28 (122357021): 40S ribosomal protein S28 [K02979]
  rps29 (122324328): 40S ribosomal protein S29 [K02980]
  rps2 (122337995): 40S ribosomal protein S2 [K02981]
  faua (122324560): FAU ubiquitin like and ribosomal protein S30 fusion a [K02983]
  122352420: ubiquitin-like protein FUBI [K02983]
  faub (122352675): FAU ubiquitin like and ribosomal protein S30 fusion b [K02983]
  rps3a (122345843): 40S ribosomal protein S3a [K02984]
  rps3 (122323112): 40S ribosomal protein S3 [K02985]
  rps4x (122349671): 40S ribosomal protein S4, X isoform [K02987]
  mrps5 (122361957): 28S ribosomal protein S5, mitochondrial [K02988]
  rps5 (122358368): 40S ribosomal protein S5 [K02989]
  mrps6 (122356320): 28S ribosomal protein S6, mitochondrial [K02990]
  rps6 (122351206): 40S ribosomal protein S6 [K02991]
  mrps7 (122334215): 28S ribosomal protein S7, mitochondrial [K02992]
  122324514: LOW QUALITY PROTEIN: 40S ribosomal protein S7-like [K02993]
  122325442: 40S ribosomal protein S7 [K02993]
  rps8a (122324650): 40S ribosomal protein S8 [K02995]
  rps8b (122350685): LOW QUALITY PROTEIN: 40S ribosomal protein S8b [K02995]
  mrps9 (122347606): 28S ribosomal protein S9, mitochondrial [K02996]
  rps9 (122360737): 40S ribosomal protein S9 [K02997]
  rpsa (122347549): 40S ribosomal protein SA isoform X1 [K02998]
  122332568: guanine nucleotide-binding protein subunit beta-2-like 1 [K14753]
  rack1 (122357790): guanine nucleotide-binding protein subunit beta-2-like 1 [K14753]
  mrpl58 (122332660): peptidyl-tRNA hydrolase ICT1 (large subunit ribosomal protein L58) [K15033; EC 3.1.1.29]
  mrps18b (122324163): 28S ribosomal protein S18b, mitochondrial [K16174]
  aurkaip1 (122328399): aurora kinase A-interacting protein [K16830]
  mrps22 (122358443): 28S ribosomal protein S22, mitochondrial [K17401]
  mrps23 (122358444): 28S ribosomal protein S23, mitochondrial isoform X1 [K17402]
  mrps24 (122333729): 28S ribosomal protein S24, mitochondrial [K17403]
  mrps25 (122334173): 28S ribosomal protein S25, mitochondrial [K17404]
  mrps26 (122356715): 28S ribosomal protein S26, mitochondrial [K17405]
  mrps27 (122349967): 28S ribosomal protein S27, mitochondrial isoform X1 [K17406]
  mrps28 (122327875): 28S ribosomal protein S28, mitochondrial [K17407]
  dap3 (122360780): 28S ribosomal protein S29, mitochondrial [K17408]
  mrps30 (122346157): 39S ribosomal protein S30, mitochondrial [K17409]
  mrps31 (122345486): 28S ribosomal protein S31, mitochondrial [K17410]
  mrps33 (122342215): 28S ribosomal protein S33, mitochondrial [K17411]
  mrps34 (122329456): LOW QUALITY PROTEIN: 28S ribosomal protein S34, mitochondrial [K17412]
  mrps35 (122331244): 28S ribosomal protein S35, mitochondrial [K17413]
  kgd4 (122350305): 28S ribosomal protein S36, mitochondrial [K17414]
  mrpl37 (122361535): 39S ribosomal protein L37, mitochondrial [K17418]
  mrpl38 (122333508): 39S ribosomal protein L38, mitochondrial [K17419]
  mrpl39 (122349087): 39S ribosomal protein L39, mitochondrial [K17420]
  mrpl40 (122350831): 39S ribosomal protein L40, mitochondrial isoform X1 [K17421]
  mrpl41 (122345568): 39S ribosomal protein L41, mitochondrial isoform X1 [K17422]
  mrpl42 (122333208): LOW QUALITY PROTEIN: 39S ribosomal protein L42, mitochondrial [K17423]
  122349152: 39S ribosomal protein L42, mitochondrial-like [K17423]
  mrpl43 (122355563): 39S ribosomal protein L43, mitochondrial [K17424]
  mrpl44 (122358366): 39S ribosomal protein L44, mitochondrial [K17425; EC 3.1.26.-]
  mrpl45 (122354560): 39S ribosomal protein L45, mitochondrial [K17426]
  mrpl46 (122349308): 39S ribosomal protein L46, mitochondrial [K17427]
  mrpl47 (122347437): 39S ribosomal protein L47, mitochondrial [K17428]
  mrpl48 (122331761): 39S ribosomal protein L48, mitochondrial [K17429]
  mrpl49 (122352674): mitochondrial ribosomal protein L49 [K17430]
  mrpl51 (122360515): 39S ribosomal protein L51, mitochondrial [K17432]
  mrpl52 (122348730): 39S ribosomal protein L52, mitochondrial isoform X1 [K17433]
  mrpl53 (122324200): 39S ribosomal protein L53, mitochondrial [K17434]
  mrpl54 (122327096): 39S ribosomal protein L54, mitochondrial [K17435]
  mrpl55 (122350883): 39S ribosomal protein L55, mitochondrial [K17436]
